One subsystem of Gut microbiome atlas model msp_0888, a genome-scale metabolic model of unclassified Muribaculaceae (metagenomic species pangenome msp_0888): 17 reactions.
The model file names no subsystems; reactions are grouped by the subsystem or pathway that their identifiers have in BiGG, VMH, KEGG or MetaCyc, so a group may be only a fragment of its pathway.

1. (R)-Mevalonate:NAD+ oxidoreductase (CoA-acetylating), EC 1.1.1.88
   2 NAD + CoA + Mevalonic acid <-> 2 NADH + 2 H+ + HMG-CoA  (cytosol)

2. ATP:(R)-mevalonate 5-phosphotransferase, EC 2.7.1.36
   ATP + Mevalonic acid -> ADP + 5-phosphomevalonate  (cytosol)

3. ATP:(R)-5-phosphomevalonate phosphotransferase, EC 2.7.4.2
   ATP + 5-phosphomevalonate <-> ADP + 5-diphosphomevalonate  (cytosol)

4. ATP:(R)-5-diphosphomevalonate carboxy-lyase (dehydrating), EC 4.1.1.33
   ATP + 5-diphosphomevalonate -> ADP + Phosphate + CO2 + Isopentenyldiphosphate  (cytosol)

5. Isopentenyl-diphosphate delta3-delta2-isomerase, EC 5.3.3.2
   Isopentenyldiphosphate <-> DMAPP  (cytosol)

6. Dimethylallyl-diphosphate:isopentenyl-diphosphate, EC 2.5.1.1, 2.5.1.10, 2.5.1.29
   Isopentenyldiphosphate + DMAPP -> PPi + Geranyldiphosphate  (cytosol)

7. Geranyl-diphosphate:isopentenyl-diphosphate geranyltrans-transferase, EC 2.5.1.1, 2.5.1.10, 2.5.1.29
   Isopentenyldiphosphate + Geranyldiphosphate -> PPi + Farnesyldiphosphate  (cytosol)

8. trans,trans-Farnesyl-diphosphate:isopentenyl-diphosphate, EC 2.5.1.29
   Isopentenyldiphosphate + Farnesyldiphosphate -> PPi + Geranylgeranyl diphosphate  (cytosol)

9. decaprenyl synthase, EC 2.5.1.91
   7 Isopentenyldiphosphate + Farnesyldiphosphate -> 7 PPi + all trans Decaprenyl diphosphate  (cytosol)

10. di-trans,poly-cis-Decaprenyl-diphosphate:isopentenyl-diphosphate, EC 2.5.1.31
   7 Isopentenyldiphosphate + trans,trans,cis-Geranylgeranyl diphosphate -> 7 PPi + Bactoprenyl diphosphate  (cytosol)

11. CTP: 2-C-Methyl-D-erythritol 4-phosphate cytidylyltransferase, EC 2.7.7.60
   CTP + 2-C-methyl-D-erythritol4-phosphate <-> PPi + 4--cytidine5-diphospho-2-C-methyl-D-erythritol  (cytosol)

12. ATP: 4-(Cytidine 5'-diphospho)-2-C-methyl-D-erythritol, EC 2.7.1.148
   ATP + 4--cytidine5-diphospho-2-C-methyl-D-erythritol <-> ADP + 2-phospho-4--cytidine5-diphospho-2-C-methyl-D-erythritol  (cytosol)

13. 2-Phospho-4-(cytidine 5'-diphospho)-2-C-methyl-D-erythritol, EC 4.6.1.12
   CMP + 2-C-methyl-D-erythritol2-4-cyclodiphosphate -> 2-phospho-4--cytidine5-diphospho-2-C-methyl-D-erythritol  (cytosol)

14. 1-Deoxy-D-xylulose-5-phosphate isomeroreductase, EC 1.1.1.267
   NADP + 2-C-methyl-D-erythritol4-phosphate <-> NADPH + H+ + 1-deoxy-D-xylulose5-phosphate  (cytosol)

15. (E)-4-hydroxy-3-methylbut-2-en-1-yl-diphosphate:oxidized ferredoxinoxidoreductase (hydrating), EC 1.17.7.1
   2-C-methyl-D-erythritol2-4-cyclodiphosphate + 2 Reducedferredoxin <-> H2O + 1-Hydroxy-2-methyl-2-butenyl 4-diphosphate + 2 Oxidizedferredoxin  (cytosol)

16. isopentenyl-diphosphate:NAD(P)+ oxidoreductase, EC 1.17.1.2
   NADPH + H+ + 1-Hydroxy-2-methyl-2-butenyl 4-diphosphate -> H2O + NADP + Isopentenyldiphosphate  (cytosol)

17. 1-hydroxy-2-methyl-2-(E)-butenyl 4-diphosphate reductase (dmpp), EC 1.17.1.2
   NADH + H+ + 1-Hydroxy-2-methyl-2-butenyl 4-diphosphate -> H2O + NAD + DMAPP  (cytosol)

Subsystem: Terpenoid backbone biosynthesis